Flp/Tad pili in Xanthobacter dioxanivorans YN2

Genome GCF_016807805.1 (Alphaproteobacteria); 10 of 12 orthologous groups present.

- CpaA, Flp/Tad pilus assembly peptidase CpaA/TadV (COG4960): EZH22_RS04980 (WP_203194652.1, 162 aa), EZH22_RS31095 (WP_203197143.1, 170 aa)
- CpaB, Flp/Tad pilus assembly protein CpaB/RcpC (COG3745): EZH22_RS31100 (WP_203197144.1, 268 aa)
- CpaC, Flp/Tad pilus assembly secretin CpaC/RcpA (COG4964): EZH22_RS31080 (WP_203197140.1, 169 aa)
- CpaE, Flp/Tad pilus assembly ATPase CpaE/TadZ, contains N-terminal REC/TadZ_N domain (COG4963): EZH22_RS31115 (WP_203197146.1, 464 aa)
- CpaF, Flp/Tad pilus assembly ATPase CpaF/TadA (COG4962): EZH22_RS12095 (WP_203195852.1, 328 aa), EZH22_RS22500 (WP_203192642.1, 327 aa), EZH22_RS30035 (WP_203196876.1, 322 aa), EZH22_RS31120 (WP_231711641.1, 465 aa)
- Flp, Flp/Tad pilus pilin protein Flp (COG3847): EZH22_RS04985 (WP_203194653.1, 54 aa)
- TadB, Flp/Tad pilus assembly platform protein TadB (COG4965): EZH22_RS31125 (WP_203197087.1, 325 aa)
- TadC, Flp/Tad pilus assembly platform protein TadC (COG2064): EZH22_RS31130 (WP_231711642.1, 286 aa)
- TadD, Flp/Tad pilus assembly pilotin TadD, contains TPR repeats (COG5010): EZH22_RS31140 (WP_203197090.1, 223 aa)
- TadE, Flp/Tad pilus assembly protein TadE/TadG (TadG includes C-terminal von Willebrand factor A (vWFA) domain) (COG4961): EZH22_RS31070 (WP_203197138.1, 186 aa), EZH22_RS31075 (WP_203197139.1, 192 aa), EZH22_RS31135 (WP_203197089.1, 623 aa)
Not found in this genome: RcpB (COG6008), TadF (COG6007)
